Pathway: DNA replication - Desulforamulus ferrireducens
KEGG pathway dfg03030
Organism: Desulforamulus ferrireducens (Prokaryotes > Bacteria > Clostridia > Desulforamulus)
The steps and any description are KEGG's general ones. This genome's genes are matched to them by orthology.
Class: Genetic Information Processing > Replication and repair

Genes
B0537_12030: DNA polymerase III subunit alpha [K02337; EC 2.7.7.7]
polC (B0537_09740): PolC-type DNA polymerase III [K03763; EC 2.7.7.7]
B0537_00990: DNA polymerase III subunit gamma/tau [K02343; EC 2.7.7.7]
B0537_01085: DNA polymerase III subunit delta' [K02341; EC 2.7.7.7]
B0537_13035: DNA polymerase III subunit delta [K02340; EC 2.7.7.7]
B0537_00665: DNA polymerase III subunit beta [K02338; EC 2.7.7.7]
B0537_00510: replicative DNA helicase [K02314; EC 5.6.2.3]
B0537_12775: DNA primase [K02316; EC 2.7.7.101]
B0537_00545: single-stranded DNA-binding protein [K03111]
B0537_12715: ribonuclease HI [K03469; EC 3.1.26.4]
B0537_10180: ribonuclease HII [K03470; EC 3.1.26.4]
B0537_07495: DNA polymerase I [K02335; EC 2.7.7.7]
B0537_12175: DNA ligase (NAD(+)) LigA [K01972; EC 6.5.1.2]
